Propanoyl-CoA degradation in Neomesorhizobium albiziae

Class: Metabolic intermediate metabolism. Proteins placed by automatic annotation (unreviewed entries).

Sub-pathway: succinyl-CoA from propanoyl-CoA
Step 1 of 3: propionyl-CoA carboxylase (EC 6.4.1.3). Genes: SAMN04488498_1231 (A0A1I4E9A8)
  propanoyl-CoA + hydrogencarbonate + ATP = (S)-methylmalonyl-CoA + ADP + phosphate + H(+) [RHEA:23720]
